Transport, Inner Membrane in Acidocella aminolytica 101 DSM 11237
Subsystem of EMBL GEMs Acidocella aminolytica 101 DSM 11237, a genome-scale metabolic model of Acidocella aminolytica 101 DSM 11237. It holds 137 reactions and 69 genes.
The model file names no subsystems; reactions are grouped by the subsystem or pathway that their identifiers have in BiGG, VMH, KEGG or MetaCyc, so a group may be only a fragment of its pathway.

1. 1,2 diacylglycerol transport via flipping (periplasm to cytoplasm, n-C12:0)
   1,2-Diacyl-sn-glycerol (didodecanoyl, n-C12:0) [periplasm] -> 1,2-Diacyl-sn-glycerol (didodecanoyl, n-C12:0) [cytosol]

2. 1,2 diacylglycerol transport via flipping (periplasm to cytoplasm, n-C14:0)
   1,2-Diacyl-sn-glycerol (ditetradecanoyl, n-C14:0) [periplasm] -> 1,2-Diacyl-sn-glycerol (ditetradecanoyl, n-C14:0) [cytosol]

3. 1,2 diacylglycerol transport via flipping (periplasm to cytoplasm, n-C14:1)
   1,2-Diacyl-sn-glycerol (ditetradec-7-enoyl, n-C14:1) [periplasm] -> 1,2-Diacyl-sn-glycerol (ditetradec-7-enoyl, n-C14:1) [cytosol]

4. 1,2 diacylglycerol transport via flipping (periplasm to cytoplasm, n-C16:0)
   1,2-Diacyl-sn-glycerol (dihexadecanoyl, n-C16:0) [periplasm] -> 1,2-Diacyl-sn-glycerol (dihexadecanoyl, n-C16:0) [cytosol]

5. 1,2 diacylglycerol transport via flipping (periplasm to cytoplasm, n-C16:1)
   1,2-Diacyl-sn-glycerol (dihexadec-9-enoyl, n-C16:1) [periplasm] -> 1,2-Diacyl-sn-glycerol (dihexadec-9-enoyl, n-C16:1) [cytosol]

6. 1,2 diacylglycerol transport via flipping (periplasm to cytoplasm, n-C18:0)
   1,2-Diacyl-sn-glycerol (dioctadecanoyl, n-C18:0) [periplasm] -> 1,2-Diacyl-sn-glycerol (dioctadecanoyl, n-C18:0) [cytosol]

7. 1,2 diacylglycerol transport via flipping (periplasm to cytoplasm, n-C18:1)
   1,2-Diacyl-sn-glycerol (dioctadec-11-enoyl, n-C18:1) [periplasm] -> 1,2-Diacyl-sn-glycerol (dioctadec-11-enoyl, n-C18:1) [cytosol]

8. 2-Acyl-sn-glycero-3-phosphatidate (n-C12:0) transporter via facilitated diffusion (periplasm)
   2-dodecanoyl-sn-glycerol 3-phosphate [periplasm] -> 2-dodecanoyl-sn-glycerol 3-phosphate [cytosol]

9. 2-Acyl-sn-glycero-3-phosphatidate (n-C14:1) transporter via facilitated diffusion (periplasm)
   2-tetradec-7-enoyl-sn-glycerol 3-phosphate [periplasm] -> 2-tetradec-7-enoyl-sn-glycerol 3-phosphate [cytosol]

10. 2-Acyl-sn-glycero-3-phosphoethanolamine (n-C12:0) transporter via facilitated diffusion (periplasm)
   2-Acyl-sn-glycero-3-phosphoethanolamine (n-C12:0) [periplasm] -> 2-Acyl-sn-glycero-3-phosphoethanolamine (n-C12:0) [cytosol]

11. 2-Acyl-sn-glycero-3-phosphoethanolamine (n-C14:0) transporter via facilitated diffusion (periplasm)
   2-Acyl-sn-glycero-3-phosphoethanolamine (n-C14:0) [periplasm] -> 2-Acyl-sn-glycero-3-phosphoethanolamine (n-C14:0) [cytosol]

12. 2-Acyl-sn-glycero-3-phosphoethanolamine (n-C14:1) transporter via facilitated diffusion (periplasm)
   2-Acyl-sn-glycero-3-phosphoethanolamine (n-C14:1) [periplasm] -> 2-Acyl-sn-glycero-3-phosphoethanolamine (n-C14:1) [cytosol]

13. 2-Acyl-sn-glycero-3-phosphoethanolamine (n-C16:0) transporter via facilitated diffusion (periplasm)
   2-Acyl-sn-glycero-3-phosphoethanolamine (n-C16:0) [periplasm] -> 2-Acyl-sn-glycero-3-phosphoethanolamine (n-C16:0) [cytosol]

14. 2-Acyl-sn-glycero-3-phosphoethanolamine (n-C16:1) transporter via facilitated diffusion (periplasm)
   2-Acyl-sn-glycero-3-phosphoethanolamine (n-C16:1) [periplasm] -> 2-Acyl-sn-glycero-3-phosphoethanolamine (n-C16:1) [cytosol]

15. 2-Acyl-sn-glycero-3-phosphoethanolamine (n-C18:1) transporter via facilitated diffusion (periplasm)
   2-Acyl-sn-glycero-3-phosphoethanolamine (n-C18:1) [periplasm] -> 2-Acyl-sn-glycero-3-phosphoethanolamine (n-C18:1) [cytosol]

16. 2DHGLCNkt tpp
   H+ [periplasm] + 2-Dehydro-D-gluconate [periplasm] -> H+ [cytosol] + 2-Dehydro-D-gluconate [cytosol]

17. D Glycerate 2 phosphate phosphate antiporter periplasm
   Phosphate [cytosol] + D-Glycerate 2-phosphate [periplasm] -> D-Glycerate 2-phosphate [cytosol] + Phosphate [periplasm]

18. 3,4DHBZ1t LPAREN pp RPAREN
   H+ [periplasm] + 3,4-Dihydroxybenzoate [periplasm] <-> H+ [cytosol] + 3,4-Dihydroxybenzoate [cytosol]
   Genes: WP_048878955.1

19. 3 Phospho D glycerate phosphate antiporter periplasm
   Phosphate [cytosol] + 3-Phospho-D-glycerate [periplasm] -> 3-Phospho-D-glycerate [cytosol] + Phosphate [periplasm]

20. 4-hydroxybenzoaldehyde transport in via proton symport  (periplasm)
   H+ [periplasm] + 4-Hydroxybenzaldehyde [periplasm] -> H+ [cytosol] + 4-Hydroxybenzaldehyde [cytosol]

21. 4 hydroxyphenylacetate transport in via proton symport periplasm
   H+ [periplasm] + 4-Hydroxyphenylacetate [periplasm] -> H+ [cytosol] + 4-Hydroxyphenylacetate [cytosol]
   Genes: WP_082075536.1 or WP_082075721.1

22. 4-hydroxy-L-threonine transport
   H+ [periplasm] + 4-Hydroxy-L-threonine [periplasm] <-> 4-Hydroxy-L-threonine [cytosol] + H+ [cytosol]

23. Acetoacetate transport via proton symport  (periplasm)
   Acetoacetate [periplasm] + H+ [periplasm] <-> Acetoacetate [cytosol] + H+ [cytosol]
   Genes: WP_082075569.1

24. Cisaconitate transport periplasm
   Cis-Aconitate [periplasm] -> Cis-Aconitate [cytosol]

25. L-arabinose transport via proton symport (periplasm)
   L-Arabinose [periplasm] + H+ [periplasm] <-> L-Arabinose [cytosol] + H+ [cytosol]
   Genes: WP_082075655.1

26. L-asparagine reversible transport via proton symport (periplasm)
   L-Asparagine [periplasm] + H+ [periplasm] <-> L-Asparagine [cytosol] + H+ [cytosol]
   Genes: WP_048877381.1

27. Arsenite transporter via sodium antiport (periplasm)
   Arsenite [cytosol] + Sodium [periplasm] -> Sodium [cytosol] + Arsenite [periplasm]
   Genes: WP_048877518.1

28. Arsenite efflux via ATP hydrolysis (periplasm), EC 3.6.3.16
   Arsenite [cytosol] + ATP [cytosol] + H2O [cytosol] -> ADP [cytosol] + H+ [cytosol] + Phosphate [cytosol] + Arsenite [periplasm]
   Genes: WP_048879558.1

29. Butanesulfonate transport via ABC system (periplasm)
   ATP [cytosol] + H2O [cytosol] + Butanesulfonate [periplasm] -> ADP [cytosol] + Butanesulfonate [cytosol] + H+ [cytosol] + Phosphate [cytosol]
   Genes: WP_048878374.1 and WP_048878375.1 and WP_048879203.1

30. Butyrate transport via proton symport, reversible (periplasm)
   Butyrate (n-C4:0) [periplasm] + H+ [periplasm] <-> Butyrate (n-C4:0) [cytosol] + H+ [cytosol]
   Genes: WP_082075569.1

31. Benzyl alcohol transport in via proton symport (periplasm)
   H+ [periplasm] + Benzyl alcohol [periplasm] -> H+ [cytosol] + Benzyl alcohol [cytosol]

32. Calcium transport via ABC system (periplasm), EC 3.6.3.8
   ATP [cytosol] + H2O [cytosol] + Calcium [periplasm] -> ADP [cytosol] + Calcium [cytosol] + H+ [cytosol] + Phosphate [cytosol]
   Genes: WP_082075742.1

33. L-Cysteinylglycine (Cys-Gly) transport via ABC system (periplasm)
   ATP [cytosol] + H2O [cytosol] + Cys-Gly [periplasm] -> ADP [cytosol] + Cys-Gly [cytosol] + H+ [cytosol] + Phosphate [cytosol]

34. CITt kt
   Citrate [periplasm] + H+ [periplasm] -> Citrate [cytosol] + H+ [cytosol]
   Genes: WP_048877752.1

35. CO2 transporter via diffusion (periplasm)
   CO2 [periplasm] <-> CO2 [cytosol]
   Genes: none (spontaneous)

36. D-alanine transport in via proton symport (periplasm)
   D-Alanine [periplasm] + H+ [periplasm] -> D-Alanine [cytosol] + H+ [cytosol]

37. Deoxy D ribose transport via proton symport periplasm
   H+ [periplasm] + Deoxyribose [periplasm] <-> H+ [cytosol] + Deoxyribose [cytosol]

38. 1-deoxy-d-xyluose transport
   H+ [periplasm] + 1-deoxy-D-xylulose [periplasm] -> 1-deoxy-D-xylulose [cytosol] + H+ [cytosol]

39. Ethanol reversible transport via diffusion (periplasm)
   Ethanol [periplasm] <-> Ethanol [cytosol]
   Genes: none (spontaneous)

40. Fatty-acid--CoA ligase (isobutanoate transport via vectoral Co-A coupling)
   ATP [cytosol] + CoA [cytosol] + H+ [periplasm] + Isobutyrate [periplasm] -> AMP [cytosol] + H+ [cytosol] + Diphosphate [cytosol] + Isobutyryl-CoA [cytosol]

41. Iron (II) transport via ABC system (GTP) (periplasm)
   GTP [cytosol] + H2O [cytosol] + Fe2+ [periplasm] -> Fe2+ [cytosol] + GDP [cytosol] + H+ [cytosol] + Phosphate [cytosol]
   Genes: WP_048877078.1

42. Iron (III) transport via ABC system (GTP) (periplasm)
   GTP [cytosol] + H2O [cytosol] + Fe3+ [periplasm] -> Fe3+ [cytosol] + GDP [cytosol] + H+ [cytosol] + Phosphate [cytosol]
   Genes: WP_048877078.1

43. Enterochelin transport (secretion)
   Enterochelin [cytosol] + H+ [periplasm] -> H+ [cytosol] + Enterochelin [periplasm]
   Genes: WP_048878712.1

44. Ferulate transport via diffusion   periplasm
   Ferulate [periplasm] <-> Ferulate [cytosol]

45. Formamide transport
   Formamide [cytosol] <-> Formamide [periplasm]

46. Sn-glycerol-3-phosphocholine transport via ABC system (periplasm)
   ATP [cytosol] + H2O [cytosol] + Sn-Glycero-3-phosphocholine [periplasm] -> ADP [cytosol] + Sn-Glycero-3-phosphocholine [cytosol] + H+ [cytosol] + Phosphate [cytosol]
   Genes: WP_048878978.1 and WP_048878979.1 and WP_048878980.1 and WP_048878981.1

47. Sn-glycerol-3-phosphoethanolamine transport via ABC system (periplasm)
   ATP [cytosol] + H2O [cytosol] + Sn-Glycero-3-phosphoethanolamine [periplasm] -> ADP [cytosol] + Sn-Glycero-3-phosphoethanolamine [cytosol] + H+ [cytosol] + Phosphate [cytosol]
   Genes: WP_048878978.1 and WP_048878979.1 and WP_048878980.1 and WP_048878981.1

48. Sn-glycerol-3-phosphoglycerol transport via ABC system (periplasm)
   ATP [cytosol] + H2O [cytosol] + Glycerophosphoglycerol [periplasm] -> ADP [cytosol] + Glycerophosphoglycerol [cytosol] + H+ [cytosol] + Phosphate [cytosol]
   Genes: WP_048878978.1 and WP_048878979.1 and WP_048878980.1 and WP_048878981.1

49. Sn-glycerol-3-phosphoethanolamine transport via ABC system (periplasm)
   ATP [cytosol] + H2O [cytosol] + Sn-Glycero-3-phospho-1-inositol [periplasm] -> ADP [cytosol] + Sn-Glycero-3-phospho-1-inositol [cytosol] + H+ [cytosol] + Phosphate [cytosol]
   Genes: WP_048878978.1 and WP_048878979.1 and WP_048878980.1 and WP_048878981.1

50. Sn-glycerol-3-phosphoserine transport via ABC system (periplasm)
   ATP [cytosol] + H2O [cytosol] + Glycerophosphoserine [periplasm] -> ADP [cytosol] + Glycerophosphoserine [cytosol] + H+ [cytosol] + Phosphate [cytosol]
   Genes: WP_048878978.1 and WP_048878979.1 and WP_048878980.1 and WP_048878981.1

51. D-galactonate transport via proton symport (periplasm)
   D-Galactonate [periplasm] + H+ [periplasm] -> D-Galactonate [cytosol] + H+ [cytosol]
   Genes: WP_048878971.1

52. D-galactarte transport via proton symport, reversible (periplasm)
   D-Galactarate [periplasm] + H+ [periplasm] <-> D-Galactarate [cytosol] + H+ [cytosol]
   Genes: WP_048878971.1

53. D-galactose transport in via proton symport (periplasm)
   D-Galactose [periplasm] + H+ [periplasm] -> D-Galactose [cytosol] + H+ [cytosol]
   Genes: WP_048879719.1

54. D-galacturonate transport via proton symport, reversible (periplasm)
   D-Galacturonate [periplasm] + H+ [periplasm] <-> D-Galacturonate [cytosol] + H+ [cytosol]
   Genes: WP_048879320.1

55. D-glucarate transport via proton symport, reversible (periplasm)
   D-Glucarate [periplasm] + H+ [periplasm] <-> D-Glucarate [cytosol] + H+ [cytosol]
   Genes: WP_048878971.1

56. D-glucose transport in via proton symport (periplasm)
   D-Glucose [periplasm] + H+ [periplasm] -> D-Glucose [cytosol] + H+ [cytosol]
   Genes: WP_048879719.1

57. D-glucuronate transport via proton symport, reversible (periplasm)
   D-Glucuronate [periplasm] + H+ [periplasm] <-> D-Glucuronate [cytosol] + H+ [cytosol]
   Genes: WP_048879320.1

58. Sn-Glycerol 2-phosphate transport via ABC system (periplasm)
   ATP [cytosol] + H2O [cytosol] + Glycerol 2-phosphate [periplasm] -> ADP [cytosol] + Glycerol 2-phosphate [cytosol] + H+ [cytosol] + Phosphate [cytosol]
   Genes: WP_048878978.1 and WP_048878979.1 and WP_048878980.1 and WP_048878981.1

59. Sn-Glycerol 3-phosphate transport via ABC system (periplasm), EC 3.6.3.20
   ATP [cytosol] + H2O [cytosol] + Glycerol 3-phosphate [periplasm] -> ADP [cytosol] + Glycerol 3-phosphate [cytosol] + H+ [cytosol] + Phosphate [cytosol]
   Genes: WP_048878978.1 and WP_048878979.1 and WP_048878980.1 and WP_048878981.1

60. D-glycerate transport via proton symport, reversible (periplasm)
   (R)-Glycerate [periplasm] + H+ [periplasm] <-> (R)-Glycerate [cytosol] + H+ [cytosol]
   Genes: WP_048878971.1

61. Glycerol transport via channel (periplasm)
   Glycerol [cytosol] <-> Glycerol [periplasm]
   Genes: WP_083553822.1 (can also be spontaneous)

62. H2O transport via diffusion (periplasm)
   H2O [periplasm] <-> H2O [cytosol]
   Genes: none (spontaneous)

63. H2s transport (periplasm)
   Hydrogen sulfide [cytosol] -> Hydrogen sulfide [periplasm]
   Genes: none (spontaneous)

64. Hexanoate transport via proton symport, reversible (periplasm)
   H+ [periplasm] + Hexanoate (n-C6:0) [periplasm] <-> H+ [cytosol] + Hexanoate (n-C6:0) [cytosol]
   Genes: WP_082075569.1

65. L-histidine transport via ABC system (periplasm), EC 3.6.3.21
   ATP [cytosol] + H2O [cytosol] + L-Histidine [periplasm] -> ADP [cytosol] + H+ [cytosol] + L-Histidine [cytosol] + Phosphate [cytosol]
   Genes: WP_048877515.1 and WP_048877516.1

66. L-histidine reversible transport via proton symport (periplasm)
   H+ [periplasm] + L-Histidine [periplasm] <-> H+ [cytosol] + L-Histidine [cytosol]

67. H+/K+ gastric/non-gastric P-ATPase and ABC ATPase (periplasm), EC 3.6.3.12
   ATP [cytosol] + H2O [cytosol] + Potassium [periplasm] -> ADP [cytosol] + Potassium [cytosol] + Phosphate [cytosol] + H+ [periplasm]
   Genes: WP_048879420.1 and WP_048879421.1 and WP_082075701.1

68. ICITt kt
   H+ [periplasm] + Isocitrate [periplasm] <-> H+ [cytosol] + Isocitrate [cytosol]
   Genes: WP_048877752.1

69. L-isoleucine transport via ABC system (periplasm)
   ATP [cytosol] + H2O [cytosol] + L-Isoleucine [periplasm] -> ADP [cytosol] + H+ [cytosol] + L-Isoleucine [cytosol] + Phosphate [cytosol]
   Genes: (WP_048880010.1 and WP_048880230.1 and WP_048880231.1 and WP_048880232.1 and WP_048880233.1) or (WP_048880230.1 and WP_048880231.1 and WP_048880232.1 and WP_048880233.1 and WP_048880234.1)

70. KDO(2)-lipid IV A transport via ABC system (periplasm)
   ATP [cytosol] + H2O [cytosol] + KDO(2)-lipid IV(A) [cytosol] -> ADP [cytosol] + H+ [cytosol] + Phosphate [cytosol] + KDO(2)-lipid IV(A) [periplasm]
   Genes: WP_048877852.1

71. L-leucine transport via ABC system (periplasm)
   ATP [cytosol] + H2O [cytosol] + L-Leucine [periplasm] -> ADP [cytosol] + H+ [cytosol] + L-Leucine [cytosol] + Phosphate [cytosol]
   Genes: (WP_048880230.1 and WP_048880231.1 and WP_048880232.1 and WP_048880233.1) or (WP_048880010.1 and WP_048880230.1 and WP_048880231.1 and WP_048880232.1 and WP_048880233.1) or (WP_048880230.1 and WP_048880231.1 and WP_048880232.1 and WP_048880233.1 and WP_048880234.1)

72. Methanol reversible transport via diffusion (periplasm)
   Methanol [periplasm] <-> Methanol [cytosol]
   Genes: none (spontaneous)

73. Manganese (Mn+2) transport in via proton symport (periplasm)
   H+ [periplasm] + Mn2+ [periplasm] -> H+ [cytosol] + Mn2+ [cytosol]
   Genes: WP_048877155.1

74. Methanesulfonate transport via ABC system (periplasm)
   ATP [cytosol] + H2O [cytosol] + Methanesulfonate [periplasm] -> ADP [cytosol] + H+ [cytosol] + Methanesulfonate [cytosol] + Phosphate [cytosol]
   Genes: WP_048878374.1 and WP_048878375.1 and WP_048879203.1

75. XYLtpp
   M-Xylene [periplasm] <-> M-Xylene [cytosol]

76. Nitrogen exchange, diffusion (periplasm)
   Nitrogen [periplasm] <-> Nitrogen [cytosol]

77. Oxaloacetate transport via proton symport 2 H  periplasm
   2 H+ [periplasm] + Oxaloacetate [periplasm] -> 2 H+ [cytosol] + Oxaloacetate [cytosol]
   Genes: WP_048878851.1

78. Phosphatidate transport via ABC system (n-C12:0, periplasm)
   ATP [cytosol] + H2O [cytosol] + 1,2-didodecanoyl-sn-glycerol 3-phosphate [cytosol] -> ADP [cytosol] + H+ [cytosol] + Phosphate [cytosol] + 1,2-didodecanoyl-sn-glycerol 3-phosphate [periplasm]
   Genes: WP_048877852.1 or WP_073211467.1

79. Phosphatidate transport via ABC system (n-C14:0, periplasm)
   ATP [cytosol] + H2O [cytosol] + 1,2-ditetradecanoyl-sn-glycerol 3-phosphate [cytosol] -> ADP [cytosol] + H+ [cytosol] + Phosphate [cytosol] + 1,2-ditetradecanoyl-sn-glycerol 3-phosphate [periplasm]
   Genes: WP_048877852.1 or WP_073211467.1

80. Phosphatidate transport via ABC system (n-C14:1, periplasm)
   ATP [cytosol] + H2O [cytosol] + 1,2-ditetradec-7-enoyl-sn-glycerol 3-phosphate [cytosol] -> ADP [cytosol] + H+ [cytosol] + Phosphate [cytosol] + 1,2-ditetradec-7-enoyl-sn-glycerol 3-phosphate [periplasm]
   Genes: WP_048877852.1 or WP_073211467.1

81. Phosphatidate transport via ABC system (n-C16:0, periplasm)
   ATP [cytosol] + H2O [cytosol] + 1,2-dihexadecanoyl-sn-glycerol 3-phosphate [cytosol] -> ADP [cytosol] + H+ [cytosol] + Phosphate [cytosol] + 1,2-dihexadecanoyl-sn-glycerol 3-phosphate [periplasm]
   Genes: WP_048877852.1 or WP_073211467.1

82. Phosphatidate transport via ABC system (n-C16:1, periplasm)
   ATP [cytosol] + H2O [cytosol] + 1,2-dihexadec-9-enoyl-sn-glycerol 3-phosphate [cytosol] -> ADP [cytosol] + H+ [cytosol] + Phosphate [cytosol] + 1,2-dihexadec-9-enoyl-sn-glycerol 3-phosphate [periplasm]
   Genes: WP_048877852.1 or WP_073211467.1

83. Phosphatidate transport via ABC system (n-C18:0, periplasm)
   ATP [cytosol] + H2O [cytosol] + 1,2-dioctadecanoyl-sn-glycerol 3-phosphate [cytosol] -> ADP [cytosol] + H+ [cytosol] + Phosphate [cytosol] + 1,2-dioctadecanoyl-sn-glycerol 3-phosphate [periplasm]
   Genes: WP_048877852.1 or WP_073211467.1

84. Phosphatidate transport via ABC system (n-C18:1, periplasm)
   ATP [cytosol] + H2O [cytosol] + 1,2-dioctadec-11-enoyl-sn-glycerol 3-phosphate [cytosol] -> ADP [cytosol] + H+ [cytosol] + Phosphate [cytosol] + 1,2-dioctadec-11-enoyl-sn-glycerol 3-phosphate [periplasm]
   Genes: WP_048877852.1 or WP_073211467.1

85. Phenylacetic acid transport via sodium symport MSF
   Sodium [periplasm] + Phenylacetic acid [periplasm] <-> Sodium [cytosol] + Phenylacetic acid [cytosol]

86. Phosphatidylethanolamine transport via ABC system (n-C12:0, periplasm)
   ATP [cytosol] + H2O [cytosol] + Phosphatidylethanolamine (didodecanoyl, n-C12:0) [cytosol] -> ADP [cytosol] + H+ [cytosol] + Phosphate [cytosol] + Phosphatidylethanolamine (didodecanoyl, n-C12:0) [periplasm]
   Genes: WP_048877852.1 or WP_073211467.1

87. Phosphatidylethanolamine transport via ABC system (n-C14:0, periplasm)
   ATP [cytosol] + H2O [cytosol] + Phosphatidylethanolamine (ditetradecanoyl, n-C14:0) [cytosol] -> ADP [cytosol] + H+ [cytosol] + Phosphate [cytosol] + Phosphatidylethanolamine (ditetradecanoyl, n-C14:0) [periplasm]
   Genes: WP_048877852.1 or WP_073211467.1

88. Phosphatidylethanolamine transport via ABC system (n-C14:1, periplasm)
   ATP [cytosol] + H2O [cytosol] + Phosphatidylethanolamine (ditetradec-7-enoyl, n-C14:1) [cytosol] -> ADP [cytosol] + H+ [cytosol] + Phosphate [cytosol] + Phosphatidylethanolamine (ditetradec-7-enoyl, n-C14:1) [periplasm]
   Genes: WP_048877852.1 or WP_073211467.1

89. Phosphatidylethanolamine transport via ABC system (n-C16:0, periplasm)
   ATP [cytosol] + H2O [cytosol] + Phosphatidylethanolamine (dihexadecanoyl, n-C16:0) [cytosol] -> ADP [cytosol] + H+ [cytosol] + Phosphate [cytosol] + Phosphatidylethanolamine (dihexadecanoyl, n-C16:0) [periplasm]
   Genes: WP_048877852.1 or WP_073211467.1

90. Phosphatidylethanolamine transport via ABC system (n-C16:1, periplasm)
   ATP [cytosol] + H2O [cytosol] + Phosphatidylethanolamine (dihexadec-9enoyl, n-C16:1) [cytosol] -> ADP [cytosol] + H+ [cytosol] + Phosphate [cytosol] + Phosphatidylethanolamine (dihexadec-9enoyl, n-C16:1) [periplasm]
   Genes: WP_048877852.1 or WP_073211467.1

91. Phosphatidylethanolamine transport via ABC system (n-C18:0, periplasm)
   ATP [cytosol] + H2O [cytosol] + Phosphatidylethanolamine (dioctadecanoyl, n-C18:0) [cytosol] -> ADP [cytosol] + H+ [cytosol] + Phosphate [cytosol] + Phosphatidylethanolamine (dioctadecanoyl, n-C18:0) [periplasm]
   Genes: WP_048877852.1 or WP_073211467.1

92. Phosphatidylethanolamine transport via ABC system (n-C18:1, periplasm)
   ATP [cytosol] + H2O [cytosol] + Phosphatidylethanolamine (dioctadec-11-enoyl, n-C18:1) [cytosol] -> ADP [cytosol] + H+ [cytosol] + Phosphate [cytosol] + Phosphatidylethanolamine (dioctadec-11-enoyl, n-C18:1) [periplasm]
   Genes: WP_048877852.1 or WP_073211467.1

93. Phosphatidylglycerol transport via ABC system (n-C12:0, periplasm)
   ATP [cytosol] + H2O [cytosol] + Phosphatidylglycerol (didodecanoyl, n-C12:0) [cytosol] -> ADP [cytosol] + H+ [cytosol] + Phosphate [cytosol] + Phosphatidylglycerol (didodecanoyl, n-C12:0) [periplasm]
   Genes: WP_048877852.1 or WP_073211467.1

94. Phosphatidylglycerol transport via ABC system (n-C14:0, periplasm)
   ATP [cytosol] + H2O [cytosol] + Phosphatidylglycerol (ditetradecanoyl, n-C14:0) [cytosol] -> ADP [cytosol] + H+ [cytosol] + Phosphate [cytosol] + Phosphatidylglycerol (ditetradecanoyl, n-C14:0) [periplasm]
   Genes: WP_048877852.1 or WP_073211467.1

95. Phosphatidylglycerol transport via ABC system (n-C14:1, periplasm)
   ATP [cytosol] + H2O [cytosol] + Phosphatidylglycerol (ditetradec-7-enoyl, n-C14:1) [cytosol] -> ADP [cytosol] + H+ [cytosol] + Phosphate [cytosol] + Phosphatidylglycerol (ditetradec-7-enoyl, n-C14:1) [periplasm]
   Genes: WP_048877852.1 or WP_073211467.1

96. Phosphatidylglycerol transport via ABC system (n-C16:0, periplasm)
   ATP [cytosol] + H2O [cytosol] + Phosphatidylglycerol (dihexadecanoyl, n-C16:0) [cytosol] -> ADP [cytosol] + H+ [cytosol] + Phosphate [cytosol] + Phosphatidylglycerol (dihexadecanoyl, n-C16:0) [periplasm]
   Genes: WP_048877852.1 or WP_073211467.1

97. Phosphatidylglycerol transport via ABC system (n-C16:1, periplasm)
   ATP [cytosol] + H2O [cytosol] + Phosphatidylglycerol (dihexadec-9-enoyl, n-C16:1) [cytosol] -> ADP [cytosol] + H+ [cytosol] + Phosphate [cytosol] + Phosphatidylglycerol (dihexadec-9-enoyl, n-C16:1) [periplasm]
   Genes: WP_048877852.1 or WP_073211467.1

98. Phosphatidylglycerol transport via ABC system (n-C18:0, periplasm)
   ATP [cytosol] + H2O [cytosol] + Phosphatidylglycerol (dioctadecanoyl, n-C18:0) [cytosol] -> ADP [cytosol] + H+ [cytosol] + Phosphate [cytosol] + Phosphatidylglycerol (dioctadecanoyl, n-C18:0) [periplasm]
   Genes: WP_048877852.1 or WP_073211467.1

99. Phosphatidylglycerol transport via ABC system (n-C18:1, periplasm)
   ATP [cytosol] + H2O [cytosol] + Phosphatidylglycerol (dioctadec-11-enoyl, n-C18:1) [cytosol] -> ADP [cytosol] + H+ [cytosol] + Phosphate [cytosol] + Phosphatidylglycerol (dioctadec-11-enoyl, n-C18:1) [periplasm]
   Genes: WP_048877852.1 or WP_073211467.1

100. Phosphatidylglycerophosphate transport via ABC system (n-C12:0, periplasm)
   ATP [cytosol] + H2O [cytosol] + Phosphatidylglycerophosphate (didodecanoyl, n-C12:0) [cytosol] -> ADP [cytosol] + H+ [cytosol] + Phosphate [cytosol] + Phosphatidylglycerophosphate (didodecanoyl, n-C12:0) [periplasm]
   Genes: WP_048877852.1 or WP_073211467.1

101. Phosphatidylglycerophosphate transport via ABC system (n-C14:0, periplasm)
   ATP [cytosol] + H2O [cytosol] + Phosphatidylglycerophosphate (ditetradecanoyl, n-C14:0) [cytosol] -> ADP [cytosol] + H+ [cytosol] + Phosphate [cytosol] + Phosphatidylglycerophosphate (ditetradecanoyl, n-C14:0) [periplasm]
   Genes: WP_048877852.1 or WP_073211467.1

102. Phosphatidylglycerophosphate transport via ABC system (n-C14:1, periplasm)
   ATP [cytosol] + H2O [cytosol] + Phosphatidylglycerophosphate (ditetradec-7-enoyl, n-C14:1) [cytosol] -> ADP [cytosol] + H+ [cytosol] + Phosphate [cytosol] + Phosphatidylglycerophosphate (ditetradec-7-enoyl, n-C14:1) [periplasm]
   Genes: WP_048877852.1 or WP_073211467.1

103. Phosphatidylglycerophosphate transport via ABC system (n-C16:0, periplasm)
   ATP [cytosol] + H2O [cytosol] + Phosphatidylglycerophosphate (dihexadecanoyl, n-C16:0) [cytosol] -> ADP [cytosol] + H+ [cytosol] + Phosphate [cytosol] + Phosphatidylglycerophosphate (dihexadecanoyl, n-C16:0) [periplasm]
   Genes: WP_048877852.1 or WP_073211467.1

104. Phosphatidylglycerophosphate transport via ABC system (n-C16:1, periplasm)
   ATP [cytosol] + H2O [cytosol] + Phosphatidylglycerophosphate (dihexadec-9-enoyl, n-C16:1) [cytosol] -> ADP [cytosol] + H+ [cytosol] + Phosphate [cytosol] + Phosphatidylglycerophosphate (dihexadec-9-enoyl, n-C16:1) [periplasm]
   Genes: WP_048877852.1 or WP_073211467.1

105. Phosphatidylglycerophosphate transport via ABC system (n-C18:0, periplasm)
   ATP [cytosol] + H2O [cytosol] + Phosphatidylglycerophosphate (dioctadecanoyl, n-C18:0) [cytosol] -> ADP [cytosol] + H+ [cytosol] + Phosphate [cytosol] + Phosphatidylglycerophosphate (dioctadecanoyl, n-C18:0) [periplasm]
   Genes: WP_048877852.1 or WP_073211467.1

106. Phosphatidylglycerophosphate transport via ABC system (n-C18:1, periplasm)
   ATP [cytosol] + H2O [cytosol] + Phosphatidylglycerophosphate (dioctadec-11-enoyl, n-C18:1) [cytosol] -> ADP [cytosol] + H+ [cytosol] + Phosphate [cytosol] + Phosphatidylglycerophosphate (dioctadec-11-enoyl, n-C18:1) [periplasm]
   Genes: WP_048877852.1 or WP_073211467.1

107. L-phenylalanine reversible transport via proton symport (periplasm)
   H+ [periplasm] + L-Phenylalanine [periplasm] <-> H+ [cytosol] + L-Phenylalanine [cytosol]
   Genes: WP_048877200.1

108. Na+/Propionate symporter (periplasm)
   Sodium [periplasm] + Propionate (n-C3:0) [periplasm] -> Sodium [cytosol] + Propionate (n-C3:0) [cytosol]

109. L-Prolinylglycine (Pro-Gly) transport via ABC system (periplasm)
   ATP [cytosol] + H2O [cytosol] + L-Prolinylglycine [periplasm] -> ADP [cytosol] + H+ [cytosol] + Phosphate [cytosol] + L-Prolinylglycine [cytosol]

110. Putrescine transport via ABC system (periplasm), EC 3.6.3.31
   ATP [cytosol] + H2O [cytosol] + Putrescine [periplasm] -> ADP [cytosol] + H+ [cytosol] + Phosphate [cytosol] + Putrescine [cytosol]
   Genes: WP_048877881.1 or (WP_048877881.1 and WP_048877882.1 and WP_048877883.1 and WP_048877884.1) or (WP_048877883.1 and WP_048880115.1 and WP_048880116.1 and WP_048880130.1) or (WP_048879055.1 and WP_048879056.1 and WP_048879057.1 and WP_082075665.1)

111. D-ribose transport via ABC system (periplasm), EC 3.6.3.17
   ATP [cytosol] + H2O [cytosol] + D-Ribose [periplasm] -> ADP [cytosol] + H+ [cytosol] + Phosphate [cytosol] + D-Ribose [cytosol]
   Genes: WP_048877624.1 or (WP_048877607.1 and WP_052948304.1 and WP_052948310.1)

112. Salmochelin S4 transport via ABC system periplasm
   ATP [cytosol] + H2O [cytosol] + Salmochelin-S4 [cytosol] -> ADP [cytosol] + H+ [cytosol] + Phosphate [cytosol] + Salmochelin-S4 [periplasm]
   Genes: WP_048877859.1

113. Spermidine transport via ABC system (periplasm), EC 3.6.3.31
   ATP [cytosol] + H2O [cytosol] + Spermidine [periplasm] -> ADP [cytosol] + H+ [cytosol] + Phosphate [cytosol] + Spermidine [cytosol]
   Genes: (WP_048877881.1 and WP_048877882.1 and WP_048877883.1 and WP_048877884.1) or (WP_048879055.1 and WP_048879056.1 and WP_048879057.1 and WP_082075665.1)

114. D Tartrate facilitated transport periplasm
   D-tartrate [periplasm] <-> D-tartrate [cytosol]

115. L-tyrosine reversible transport via proton symport (periplasm)
   H+ [periplasm] + L-Tyrosine [periplasm] <-> H+ [cytosol] + L-Tyrosine [cytosol]
   Genes: WP_048877200.1

116. UHBZ1t LPAREN pp RPAREN
   H+ [periplasm] + 4-Hydroxybenzoate [periplasm] <-> 4-Hydroxybenzoate [cytosol] + H+ [cytosol]
   Genes: WP_048878955.1

117. Urea transport via facilitate diffusion (periplasm)
   Urea [periplasm] <-> Urea [cytosol]
   Genes: WP_083553822.1

118. L-valine transport via ABC system (periplasm)
   ATP [cytosol] + H2O [cytosol] + L-Valine [periplasm] -> ADP [cytosol] + H+ [cytosol] + Phosphate [cytosol] + L-Valine [cytosol]
   Genes: (WP_048880010.1 and WP_048880230.1 and WP_048880231.1 and WP_048880232.1 and WP_048880233.1) or (WP_048880230.1 and WP_048880231.1 and WP_048880232.1 and WP_048880233.1 and WP_048880234.1)

119. D-xylose transport via ABC system (periplasm)
   ATP [cytosol] + H2O [cytosol] + D-Xylose [periplasm] -> ADP [cytosol] + H+ [cytosol] + Phosphate [cytosol] + D-Xylose [cytosol]
   Genes: WP_048877624.1 and WP_048880477.1 and WP_082075803.1

120. D-xylose transport in via proton symport (periplasm)
   H+ [periplasm] + D-Xylose [periplasm] -> H+ [cytosol] + D-Xylose [cytosol]
   Genes: WP_048880248.1

121. L-xylulose transport in via proton symport (periplasm)
   H+ [periplasm] + L-Xylulose [periplasm] -> H+ [cytosol] + L-Xylulose [cytosol]

122. L-arginine transport via ABC system (periplasm), EC 3.6.3.21
   ATP [cytosol] + H2O [cytosol] + L-Arginine [periplasm] -> ADP [cytosol] + L-Arginine [cytosol] + H+ [cytosol] + Phosphate [cytosol]
   Genes: WP_048877515.1 and WP_048877516.1

123. Arginine/ornithine antiporter (periplasm)
   Ornithine [cytosol] + L-Arginine [periplasm] <-> L-Arginine [cytosol] + Ornithine [periplasm]
   Genes: WP_048880005.1

124. L-arginine transport out via proton antiport (cytoplasm to periplasm)
   L-Arginine [cytosol] + H+ [periplasm] -> H+ [cytosol] + L-Arginine [periplasm]
   Genes: WP_048877936.1

125. Arsenate reversible transport via symport (periplasm)
   H+ [periplasm] + Arsenate [periplasm] <-> Arsenate [cytosol] + H+ [cytosol]

126. Arsenate transporter via sodium antiport (periplasm)
   Arsenate [cytosol] + Sodium [periplasm] -> Sodium [cytosol] + Arsenate [periplasm]
   Genes: WP_048877518.1

127. Lysine/Cadaverine antiporter (periplasm)
   1,5-Diaminopentane [cytosol] + H+ [periplasm] + L-Lysine [periplasm] -> H+ [cytosol] + L-Lysine [cytosol] + 1,5-Diaminopentane [periplasm]
   Genes: WP_048880020.1

128. L-lysine transport out via proton antiport (cytoplasm to periplasm)
   L-Lysine [cytosol] + H+ [periplasm] -> H+ [cytosol] + L-Lysine [periplasm]
   Genes: WP_048877936.1 or WP_048878529.1

129. L-lysine transport via ABC system (periplasm), EC 3.6.3.21
   ATP [cytosol] + H2O [cytosol] + L-Lysine [periplasm] -> ADP [cytosol] + H+ [cytosol] + L-Lysine [cytosol] + Phosphate [cytosol]
   Genes: WP_048877515.1 and WP_048877516.1

130. L-cysteine uptake via ABC system (periplasm), EC 3.6.3.21
   ATP [cytosol] + H2O [cytosol] + L-Cysteine [periplasm] -> ADP [cytosol] + L-Cysteine [cytosol] + H+ [cytosol] + Phosphate [cytosol]

131. L-cysteine export via facilitated transport
   L-Cysteine [cytosol] -> L-Cysteine [periplasm]
   Genes: WP_048878440.1 or WP_048880591.1

132. D-arabinose transport via proton symport (periplasm)
   H+ [periplasm] + D Arabinose [periplasm] -> H+ [cytosol] + D Arabinose [cytosol]
   Genes: WP_082075655.1

133. D-arabinose transport via proton antiport (periplasm)
   H+ [periplasm] + D Arabinose [cytosol] -> H+ [cytosol] + D Arabinose [periplasm]
   Genes: WP_048880041.1

134. Indole transport via proton symport, irreversible (periplasm)
   H+ [cytosol] + Indole [cytosol] -> H+ [periplasm] + Indole [periplasm]
   Genes: WP_048878371.1 or WP_048879207.1 or (WP_048878371.1 and WP_048878372.1) or (WP_048878371.1 and WP_048878372.1 and WP_082075673.1)

135. Indole transport via proton symport, reversible (periplasm)
   H+ [periplasm] + Indole [periplasm] <-> H+ [cytosol] + Indole [cytosol]

136. L-threonine transport via ABC system (periplasm)
   ATP [cytosol] + H2O [cytosol] + L-Threonine [periplasm] -> ADP [cytosol] + H+ [cytosol] + Phosphate [cytosol] + L-Threonine [cytosol]
   Genes: (WP_048880010.1 and WP_048880230.1 and WP_048880231.1 and WP_048880232.1 and WP_048880233.1) or (WP_048880230.1 and WP_048880231.1 and WP_048880232.1 and WP_048880233.1 and WP_048880234.1)

137. L-threonine efflux transport via proton antiport (periplasm)
   L-Threonine [cytosol] + H+ [periplasm] -> H+ [cytosol] + L-Threonine [periplasm]
   Genes: WP_048878851.1